Organism: Fragaria vesca subsp. Vesca
Source: Fvesca_vescaCyc enzyme list, placed on PMN pathways by enzyme name (computationally predicted pathway/genome database)

Reaction steps:
1. acetyl-CoA + a [carboxyl-carrier protein dimer]-N6-carboxybiotinyl-L-lysine => malonyl-CoA + a [biotin carboxyl-carrier-protein dimer]-N6-biotinyl-L-lysine (EC 2.1.3.15)
   no enzyme is linked to this step in the database
2. malonyl-CoA + a soluble [acyl-carrier protein] => coenzyme A + a malonyl-[acp] (EC 2.3.1.39)
   enzyme: [acyl-carrier-protein] S-malonyltransferase, encoded by FvH4_3g39690
3. acetyl-CoA + a malonyl-[acp] + H+ => an acetoacetyl-[acp] + coenzyme A + CO2 (EC 2.3.1.180)
   enzyme: beta-ketoacyl-ACP synthase, encoded by FvH4_5g00250

Genes (2): FvH4_3g39690, FvH4_5g00250

Pathway name: fatty acid biosynthesis initiation I

Identifier: PWY-4381
Synonyms: de novo fatty acid biosynthesis, initial reactions; fatty acid biosynthesis initiation (bacteria and plants)
Pathway class: Fatty Acid Biosynthesis Initiation
Part of: superpathway of fatty acid biosynthesis II (plant)
Linked pathways: an acetoacetyl-[acp] -> palmitate biosynthesis II (bacteria and plants) -> fatty acid elongation -- saturated; acetyl-CoA -> pyruvate decarboxylation to acetyl CoA
Evidence in the reference record: experimental

Summary (from the reference record of this pathway):
Plant fatty acids are synthesized mainly in leaf mesophyll cells, seeds, and oil-accumulating fruits. The process occurs mainly in plastids, although mitochondria are also capable of synthesizing fatty acids [PMID 14660674]. The initial condensation of an acetyl group and a malonyl group to give rise to acetoacetyl-ACP is carried out by the condensing enzyme β-ketoacyl-[acp] synthase III. This plant enzyme specifically uses a malonyl-[acp] and acetyl-CoA. There is no evidence for the existence of a other enzymes capable of using acetyl-ACP, as seen in bacteria (see superpathway of fatty acid biosynthesis initiation) [PMID 12624762]. acetyl-CoA carboxylase complex is the controlling point for the flux of carbon into lipids. It is a biotin-containing multi-enzyme complex with two activities, biotin carboxylase and carboxyl transferase, catalyzing two half reactions condensing HCO3- with acetyl-CoA to yield malonyl-CoA: 1) a [biotin carboxyl-carrier-protein dimer]-N6-biotinyl-L-lysine + hydrogen carbonate + ATP => phosphate + a [carboxyl-carrier protein dimer]-N6-carboxybiotinyl-L-lysine + ADP + H+ (biotin carboxylase) 2) acetyl-CoA + a [carboxyl-carrier protein dimer]-N6-carboxybiotinyl-L-lysine => malonyl-CoA + a [biotin carboxyl-carrier-protein dimer]-N6-biotinyl-L-lysine (carboxyl transferase) Plants generally have two isoforms of acetyl-CoA carboxylase, the heteromeric form and the homomeric form. The heteromeric form (seen here) is plastid-localized and is involved in fatty acid biosynthesis. The homomeric form is cytosolic and is involved in very-long-chain fatty acid biosynthesis and synthesis of flavonoids.
